A KEGG organism pathway
Organism: Aspergillus clavatus (Eukaryotes > Fungi > Ascomycetes > Eurotiomycetes)
Derived from the reference map by orthology, which does not show that the pathway is active here.

[Reactions]
- Cephalosporin C => (7R)-7-(5-Carboxy-5-oxopentanoyl)aminocephalosporinate. Cephalosporin C + H2O + Oxygen <=> (7R)-7-(5-Carboxy-5-oxopentanoyl)aminocephalosporinate + Ammonia + Hydrogen peroxide (R07400, EC 1.4.3.3). Catalysed by D-amino-acid oxidase: ACLA_014370, ACLA_016940.

[Other genes on the map]
- ACLA_040440: acyl-CoA:6-aminopenicillanic-acid-acyltransferase, putative [K19200]

The pathway described above: Penicillin and cephalosporin biosynthesis - Aspergillus clavatus
KEGG pathway act00311
Class: Metabolism > Biosynthesis of other secondary metabolites
